Glycerolipid metabolism - Triticum dicoccoides (wild emmer wheat)
KEGG pathway tdc00561
Organism: Triticum dicoccoides (wild emmer wheat) (Eukaryotes > Plants > Monocots > Grass family)
Genes are placed on KEGG's reference pathway by orthology. The organism may not use every step.
Class: Metabolism > Lipid metabolism

Triacylglycerol biosynthesis (module M00089, complete in this genome):
1) sn-Glycerol 3-phosphate => 1-Acyl-sn-glycerol 3-phosphate. sn-Glycerol 3-phosphate + Acyl-CoA <=> 1-Acyl-sn-glycerol 3-phosphate + CoA (R00851, EC 2.3.1.15). Catalysed by glycerol-3-phosphate O-acyltransferase: 119273328, 119337609; glycerol-3-phosphate O-acyltransferase 3/4: 119354273, 119363438; glycerol-3-phosphate acyltransferase: 119267594, 119267606, 119268451, 119269377, 119269624, 119275471, 119276341, 119277377, 119277640, 119282143, 119289477, 119293536, 119294348, 119299989, 119306832, 119307796, 119312658, 119319503, 119319987, 119320810, 119325640, 119336670, 119347191, 119350447, 119353514, 119357675, 119359609, 119362684, 119367935.
2) 1-Acyl-sn-glycerol 3-phosphate => Phosphatidate. Phosphatidate + CoA <=> 1-Acyl-sn-glycerol 3-phosphate + Acyl-CoA (R02241, EC 2.3.1.51). Catalysed by 1-acyl-sn-glycerol-3-phosphate acyltransferase: 119270667, 119334663; lysocardiolipin and lysophospholipid acyltransferase: 119285849, 119348888; lysophospholipid acyltransferase: 119317418, 119325671; lysophosphatidic acid acyltransferase / lysophosphatidylinositol acyltransferase: 119300606, 119307937; TAG lipase / steryl ester hydrolase / phospholipase A2 / LPA acyltransferase: 119269081, 119277071, 119303738, 119312420.
3) Phosphatidate => 1,2-Diacyl-sn-glycerol. Phosphatidate + H2O <=> 1,2-Diacyl-sn-glycerol + Orthophosphate (R02239, EC 3.1.3.4). Catalysed by phosphatidate phosphatase LPIN: 119282692, 119285913, 119295940, 119347726; diacylglycerol diphosphate phosphatase / phosphatidate phosphatase: 119268587, 119271073, 119276480, 119280690, 119287936, 119290176, 119301269, 119306809, 119308805, 119327949, 119340568, 119349360, 119356652.
4) 1,2-Diacyl-sn-glycerol => Triacylglycerol. Triacylglycerol + CoA <=> 1,2-Diacyl-sn-glycerol + Acyl-CoA (R02251, EC 2.3.1.20). Catalysed by diacylglycerol O-acyltransferase 1: 119329278, 119330647, 119340898, 119368528; diacylglycerol O-acyltransferase 2, plant: 119317637, 119322318, 119330547, 119340063; diacylglycerol O-acyltransferase 3, plant: 119323802; diacylglycerol/phytol O-acyltransferase: 119268553, 119302237, 119311056, 119311058, 119320860.

Acylglycerol degradation (module M00098, complete in this genome):
1) Triacylglycerol => 1,2-Diacyl-sn-glycerol. Triacylglycerol + H2O <=> 1,2-Diacyl-sn-glycerol + Fatty acid (R02250, EC 3.1.1.3). Catalysed by TAG lipase / steryl ester hydrolase / phospholipase A2 / LPA acyltransferase: 119269081, 119277071, 119303738, 119312420.
2) 1,2-Diacyl-sn-glycerol => 1-Acylglycerol. 1,2-Diacyl-sn-glycerol + H2O <=> 1-Acylglycerol + Fatty acid (R02687, EC 3.1.1.3). Catalysed by TAG lipase / steryl ester hydrolase / phospholipase A2 / LPA acyltransferase: 119269081, 119277071, 119303738, 119312420.
3) 1-Acylglycerol => Glycerol. 1-Acylglycerol + H2O <=> Glycerol + Fatty acid (R01351, EC 3.1.1.23). Catalysed by acylglycerol lipase: 119272270, 119272652, 119279735, 119286111, 119286862, 119294855, 119295680, 119301491, 119308572, 119309309, 119354111, 119363299.

Sulfoquinovosyldiacylglycerol (SQDG) biosynthesis, glucose-1P => SQDG (module M01048, complete in this genome):
1) D-Glucose 1-phosphate => UDP-glucose. UTP + D-Glucose 1-phosphate <=> Diphosphate + UDP-glucose (R00289, EC 2.7.7.9). Catalysed by UTP---glucose-1-phosphate uridylyltransferase: 119348489, 119354175.
2) UDP-glucose => UDP-6-sulfoquinovose. UDP-glucose + Sulfite <=> UDP-6-sulfoquinovose + H2O (R05775, EC 3.13.1.1). Catalysed by UDP-sulfoquinovose synthase: 119277795, 119341554.
3) UDP-6-sulfoquinovose + 1,2-Diacyl-sn-glycerol => Sulfoquinovosyldiacylglycerol. UDP-6-sulfoquinovose + 1,2-Diacyl-sn-glycerol <=> Sulfoquinovosyldiacylglycerol + UDP (R06867). Catalysed by sulfoquinovosyltransferase: 119266863, 119274619, 119285206, 119290884, 119363954.

Further reactions:
sn-Glycerol 3-phosphate => Glycerol. sn-Glycerol 3-phosphate + H2O <=> Glycerol + Orthophosphate (R00841, EC 3.1.3.21). Catalysed by (DL)-glycerol-3-phosphatase: 119270550, 119278723, 119340249.
Glycerol => sn-Glycerol 3-phosphate. ATP + Glycerol <=> ADP + sn-Glycerol 3-phosphate (R00847, EC 2.7.1.30). Catalysed by glycerol kinase: 119356854, 119366090.
1,2-Diacyl-sn-glycerol => Phosphatidate. ATP + 1,2-Diacyl-sn-glycerol <=> ADP + Phosphatidate (R02240, EC 2.7.1.107). Catalysed by diacylglycerol kinase (ATP): 119269220, 119277124, 119277221, 119299685, DGK2 (119300672), 119307693, 119308054, 119318221, 119323170, 119325434, 119327863, 119333521, 119338075, 119339819, 119341137, 119356955, 119366200.
1,2-Diacyl-3-beta-D-galactosyl-sn-glycerol => Digalactosyl-diacylglycerol. 1,2-Diacyl-3-beta-D-galactosyl-sn-glycerol + UDP-alpha-D-galactose <=> Digalactosyl-diacylglycerol + UDP (R04469, EC 2.4.1.241). Catalysed by digalactosyldiacylglycerol synthase: 119284925, 119285241, 119286341, 119290859, 119291211, 119295434, 119355125, 119364247.
Digalactosyl-diacylglycerol => 1,2-Diacyl-3-beta-D-galactosyl-sn-glycerol. Digalactosyl-diacylglycerol + H2O <=> 1,2-Diacyl-3-beta-D-galactosyl-sn-glycerol + D-Galactose (R04470, EC 3.2.1.22). Catalysed by alpha-galactosidase: 119270187, 119270198, 119296811, 119296812, 119301191, 119305014, 119305015, 119308730, 119334252, 119334274, 119353282, 119362405.
1,2-Diacyl-3-beta-D-galactosyl-sn-glycerol => 1,2-Diacyl-3-O-[beta-D-galactosyl-(1->6)-beta-D-galactosyl]-sn-glycerol. 2 1,2-Diacyl-3-beta-D-galactosyl-sn-glycerol <=> 1,2-Diacyl-3-O-[beta-D-galactosyl-(1->6)-beta-D-galactosyl]-sn-glycerol + 1,2-Diacyl-sn-glycerol (R04472, EC 2.4.1.184). Catalysed by galactolipid galactosyltransferase: 119286047, 119295748.
1,2-Diacyl-sn-glycerol => 1,2-Diacyl-3-beta-D-galactosyl-sn-glycerol. UDP-alpha-D-galactose + 1,2-Diacyl-sn-glycerol <=> UDP + 1,2-Diacyl-3-beta-D-galactosyl-sn-glycerol (R02691, EC 2.4.1.46). Catalysed by 1,2-diacylglycerol 3-beta-galactosyltransferase: 119286449, 119293432, 119301677, 119309621, 119318371, 119323792.
1,2-Diacyl-sn-glycerol => Triacylglycerol. Phospholipid + 1,2-Diacyl-sn-glycerol <=> Lysophospholipid + Triacylglycerol (R05333, EC 2.3.1.158). Catalysed by phospholipid:diacylglycerol acyltransferase: 119301544, 119309383.
D-Glyceraldehyde <=> D-Glycerate. D-Glyceraldehyde + NAD+ + H2O <=> D-Glycerate + NADH + H+ (R01752, EC 1.2.1.3). Catalysed by aldehyde dehydrogenase (NAD+): 119286492, 119294514, 119295284, 119300762, 119308143, 119317282, 119319575, 119323793, 119324217, 119329488, 119337792, 119355916, 119365057; aldehyde dehydrogenase family 7 member A1: 119301583, 119309456.
D-Glycerate => 3-Phospho-D-glycerate. ATP + D-Glycerate <=> ADP + 3-Phospho-D-glycerate (R01514, EC 2.7.1.31). Catalysed by D-glycerate 3-kinase: 119268798, 119276746.
Glycerol <=> D-Glyceraldehyde. Glycerol + NADP+ <=> D-Glyceraldehyde + NADPH + H+ (R01041, EC 1.1.1.2). Catalysed by alcohol dehydrogenase (NADP+): 119269580, 119269581, 119274515, 119277590, 119277592, 119281991, 119282010, 119282022, 119282034, 119282046, 119282058, 119282085, 119299592, 119299636, 119308177, 119316253, 119334295, 119344880, 119347036, 119347052, 119347090, 119347102, 119347114, 119349998, 119350550, 119358736.

Modules complete in this genome:
Acylglycerol degradation (M00098)
Triacylglycerol biosynthesis (M00089)
Sulfoquinovosyldiacylglycerol (SQDG) biosynthesis, glucose-1P => SQDG (M01048)
